UMP biosynthesis via de novo pathway in Antarcticibacterium arcticum

Class: Pyrimidine metabolism. Proteins placed by automatic annotation (unreviewed entries).

Sub-pathway: (S)-dihydroorotate from bicarbonate
Step 1 of 3: carbamoyl-phosphate synthase (glutamine-hydrolyzing) (EC 6.3.5.5); glutaminase (EC 3.5.1.2). Genes: carA (FK178_14680, A0A5B8YPQ8)
  hydrogencarbonate + L-glutamine + 2 ATP + H2O = carbamoyl phosphate + L-glutamate + 2 ADP + phosphate + 2 H(+) [RHEA:18633]
  L-glutamine + H2O = L-glutamate + NH4(+) [RHEA:15889]
Step 2 of 3: aspartate carbamoyltransferase (EC 2.1.3.2). Genes: pyrB (FK178_03300, A0A5B8YGA3)
  carbamoyl phosphate + L-aspartate = N-carbamoyl-L-aspartate + phosphate + H(+) [RHEA:20013]

Sub-pathway: orotate from (S)-dihydroorotate (quinone route)
Step 1 of 1: dihydroorotate dehydrogenase (quinone) (EC 1.3.5.2). Genes: pyrD (FK178_00610, A0A5B8YGT4)
  (S)-dihydroorotate + a quinone = orotate + a quinol [RHEA:30187]

Sub-pathway: UMP from orotate
Step 1 of 2: orotate phosphoribosyltransferase (EC 2.4.2.10). Genes: pyrE (FK178_00480, A0A5B8YGR4)
  orotidine 5'-phosphate + diphosphate = orotate + 5-phospho-alpha-D-ribose 1-diphosphate [RHEA:10380]
Step 2 of 2: orotidine-5'-phosphate decarboxylase (EC 4.1.1.23). Genes: pyrF (FK178_08935, A0A5B8YPL7)
  orotidine 5'-phosphate + H(+) = UMP + CO2 [RHEA:11596]
